Protein lipoylation via endogenous pathway in Trichuris trichiura

Class: Protein modification. Proteins placed by automatic annotation (unreviewed entries).

Sub-pathway: protein N(6)-(lipoyl)lysine from octanoyl-[acyl-carrier-protein]
Step 1 of 2: lipoyl(octanoyl) transferase (EC 2.3.1.181). Genes: TTRE_0000077301 (A0A077YXK6)
  octanoyl-[ACP] + L-lysyl-[protein] = N(6)-octanoyl-L-lysyl-[protein] + holo-[ACP] + H(+) [RHEA:17665]
Step 2 of 2: lipoyl synthase (EC 2.8.1.8). Genes: TTRE_0000731501 (A0A077ZF42), TTRE_0000897501 (A0A077ZJN0)
  [[Fe-S] cluster scaffold protein carrying a second [4Fe-4S](2+) cluster] + N(6)-octanoyl-L-lysyl-[protein] + 2 oxidized [2Fe-2S]-[ferredoxin] + 2 S-adenosyl-L-methionine + 4 H(+) = [[Fe-S] cluster scaffold protein] + N(6)-[(R)-dihydrolipoyl]-L-lysyl-[protein] + 4 Fe(3+) + 2 hydrogen sulfide + 2 5'-deoxyadenosine + 2 L-methionine + 2 reduced [2Fe-2S]-[ferredoxin] [RHEA:16585]

Not placed at a step:
Other members. Genes: TTRE_0000731401 (A0A077ZK34)
